Metabolic network seed_Seed261594_1 of Bacillus anthracis: one group of reactions.

- Teichoic acid (unsubstituted) export (rxn10194): all-trans-undecaprenyl phosphate + glycerol teichoic acid (n=45), linked, unsubstituted <=> Peptidoglycan polymer (n-1 subunits) + Prenol-45n teichoic acid [cytoplasm]. Genes: peg.5403 and peg.5404
- Teichoic acid (glucose substituted) export (rxn10195): Prenol-45n teichoic acid-glucose substituted + Peptidoglycan polymer (n-1 subunits) <=> all-trans-undecaprenyl phosphate + glycerol teichoic acid (n=45), linked, glucose substituted [cytoplasm]. Genes: peg.5403 and peg.5404
- Teichoic acid (D-alanine substituted) export (rxn10196): Prenol-45n teichoic acid-alanine substituted + Peptidoglycan polymer (n-1 subunits) <=> all-trans-undecaprenyl phosphate + glycerol teichoic acid (n=45), linked, D-ala substituted [cytoplasm]. Genes: peg.5403 and peg.5404
- diphosphate phosphohydrolase (rxn00001): diphosphate + H2O => H(+) + 2 phosphate [cytoplasm]. Genes: peg.5297 or peg.2907
- ATP phosphohydrolase (rxn00062): ATP + H2O => ADP + H(+) + phosphate [cytoplasm]
- undecaprenyl-diphosphate phosphohydrolase (rxn03901): di-trans,octa-cis-undecaprenyl diphosphate + H2O => all-trans-undecaprenyl phosphate + H(+) + phosphate [cytoplasm]. Genes: peg.1595 or peg.569 or peg.946
- ADP-ribose ribophosphohydrolase (rxn00775): ADP-beta-D-ribose + H2O => alpha-D-ribofuranose 5-phosphate + AMP + 2 H(+) [cytoplasm]. Genes: peg.4283
- dUTP nucleotidohydrolase (rxn01519): dUTP + H2O => diphosphate + H(+) + dUMP [cytoplasm]. Genes: peg.4085

Group: Hydrolases: acting on acid anhydrides (EC 3.6)
